# Basal transcription factors - Bos indicus (zebu cattle)
KEGG pathway biu03022
Organism: Bos indicus (zebu cattle) (Eukaryotes > Animals > Mammals > Artiodactyla)
Projected from a reference pathway through KEGG orthologs, so not all of it need apply to this organism.
Class: Genetic Information Processing > Transcription

Genes:
  TBPL1 (109563966): TATA box-binding protein-like protein 1 [K03120]
  TBPL2 (109564392): TATA box-binding protein-like protein 2 [K03120]
  TBP (109565755): TATA-box-binding protein [K03120]
  GTF2I (109578396): transcription initiation factor TFII-I [K03121]
  GTF2A1 (109565399): transcription initiation factor TFIIA large subunit [K03122]
  GTF2A1L (109566065): transcription initiation factor TFIIA large subunit [K03122]
  GTF2A2 (109565080): transcription initiation factor TFIIA small subunit [K03123]
  GTF2B (109556094): transcription initiation factor IIB isoform X1 [K03124]
  109556819: transcription initiation factor IIB-like [K03124]
  109554865: transcription initiation factor TFIID subunit 1-like [K03125; EC 2.3.1.48, 2.7.11.1]
  TAF1 (109555230): transcription initiation factor TFIID subunit 1 [K03125; EC 2.3.1.48, 2.7.11.1]
  TAF12 (109572772): transcription initiation factor TFIID subunit 12 [K03126]
  TAF13 (109555990): transcription initiation factor TFIID subunit 13 [K03127]
  TAF2 (109568522): transcription initiation factor TFIID subunit 2 [K03128]
  TAF4 (109567275): transcription initiation factor TFIID subunit 4 [K03129]
  TAF4B (109577964): transcription initiation factor TFIID subunit 4 [K03129]
  TAF5 (109553104): transcription initiation factor TFIID subunit 5 [K03130]
  TAF6L (109554492): transcription initiation factor TFIID subunit 6 [K03131]
  TAF6 (109578368): transcription initiation factor TFIID subunit 6 [K03131]
  TAF7L (109555500): transcription initiation factor TFIID subunit 7 [K03132]
  TAF7 (109562133): transcription initiation factor TFIID subunit 7 [K03132]
  TAF10 (109568854): transcription initiation factor TFIID subunit 10 [K03134]
  TAF11 (109576978): transcription initiation factor TFIID subunit 11 [K03135]
  GTF2E1 (109562532): transcription initiation factor TFIIE subunit alpha [K03136]
  GTF2E2 (109553426): transcription initiation factor TFIIE subunit beta [K03137]
  GTF2F1 (109561698): transcription initiation factor TFIIF subunit alpha [K03138]
  GTF2F2 (109566690): transcription initiation factor TFIIF subunit beta [K03139; EC 5.6.2.-]
  GTF2H1 (109554538): transcription initiation factor TFIIH subunit 1 [K03141]
  109574990: transcription initiation factor TFIIH subunit 2 [K03142]
  GTF2H3 (109571436): transcription initiation factor TFIIH subunit 3 [K03143]
  GTF2H4 (109577069): transcription initiation factor TFIIH subunit 4 [K03144]
  CCNH (109562315): cyclin H [K06634]
  MNAT1 (109565222): CDK-activating kinase assembly factor MAT1 [K10842]
  ERCC3 (109565318): TFIIH basal transcription factor complex helicase XPB subunit isoform X1 [K10843; EC 5.6.2.4]
  ERCC2 (109571759): TFIIH basal transcription factor complex helicase XPD subunit [K10844; EC 5.6.2.3]
  GTF2H5 (109564081): TFIIH basal transcription factor complex TTD-A subunit [K10845]
  109569561: transcription initiation factor TFIID subunit 9 [K14535]
  TAF9 (109574868): transcription initiation factor TFIID subunit 9 [K14535]
  TAF8 (109577221): transcription initiation factor TFIID subunit 8 [K14649]
  TAF3 (109567883): transcription initiation factor TFIID subunit 3 [K14650]
  TAF15 (109574044): TATA-binding protein-associated factor 2N isoform X1 [K14651]
